5-phospho-alpha-D-ribose 1-diphosphate biosynthesis in Nonomuraea jabiensis

Class: Metabolic intermediate biosynthesis. Proteins placed by automatic annotation (unreviewed entries).

Sub-pathway: 5-phospho-alpha-D-ribose 1-diphosphate from D-ribose 5-phosphate (route I)
Step 1 of 1: ribose-phosphate diphosphokinase (EC 2.7.6.1). Genes: prs (HD596_001602, A0A7W9G0D7)
  D-ribose 5-phosphate + ATP = 5-phospho-alpha-D-ribose 1-diphosphate + AMP + H(+) [RHEA:15609]
